Organism: Trochodendron aralioides
Source: MapMan bin assignment (PLAZA 5.0)

Genes assigned to this bin (3):
- TAR623G0776
- TAR633G2746
- TAR636G0812

MapMan bin: Lipid metabolism > fatty acid biosynthesis > fatty acid desaturation > electron supply > NADH:cytochrome-b5 reductase (CBR1)
Identifier: 5.1.7.1.1
Parent bin: Lipid metabolism > fatty acid biosynthesis > fatty acid desaturation > electron supply
